Organism: Aaosphaeria arxii CBS 175.79. Proteins placed by automatic annotation (unreviewed entries).

Other members. Genes: BU24DRAFT_430038 (A0A6A5Y6V4)

Pathway: S-adenosylmethioninamine biosynthesis (amine and polyamine biosynthesis) in Aaosphaeria arxii CBS 175.79.
